EMBL GEMs Ferriphaselus amnicola OYT1: Amino Acid Metabolism
Organism: Ferriphaselus amnicola OYT1
3 reactions and 2 genes.
The model file names no subsystems; reactions are grouped by the subsystem or pathway that their identifiers have in BiGG, VMH, KEGG or MetaCyc, so a group may be only a fragment of its pathway.

1. L-alanine dehydrogenase (ALAD_L), EC 1.4.1.1
   L-Alanine + H2O + NAD+ => H+ + NADH + Ammonium + Pyruvate  (cytosol)
   Genes: WP_062626409.1

2. Pyridoxal-5-phosphate synthase (PLPS)
   Glyceraldehyde 3-phosphate + L-Glutamine + Alpha-D-Ribose 5-phosphate => L-Glutamate + H+ + 3 H2O + Phosphate + Pyridoxal 5'-phosphate  (cytosol)

3. Ornithine transacetylase (ORNTAC), EC 2.3.1.35
   N2-Acetyl-L-ornithine + L-Glutamate <=> N-Acetyl-L-glutamate + Ornithine  (cytosol)
   Genes: WP_062625745.1

Genes: WP_062626409.1, WP_062625745.1